Target: Znf287
Organism: Mus musculus (translated from human by orthology)
Evidence: text mining, prediction, high-throughput screens or automatic expansion of pathway diagrams; not curated as such by hand
Identifier: Q9EQB9
Protein name: Zinc finger protein 287

Text-mined or predicted regulation:
- Transcription factors without a cited paper, each regulates transcription of Znf287: Cebpa, Ctcf, E2f1, E2f4, Ets1, Foxp1, Prdm14, Runx1, Tfap2c [PAZAR, DoRothEA confidence D]